Photorespiration

Organism: Pinus taeda
Source: Plant Reactome R-PTA-1119312; GO: photorespiration (GO:0009853)

Inferred computationally, by protein orthology, from the curated rice pathway; names of forms and residue numbers follow that pathway's proteins.

Parent pathway: Metabolism and regulation

Steps (the source gives no order; links and order are inferred where one step's product is used by another):

Step 1: glycine+5,10-CH2-THF -> serine+THF
Equation: Gly + 5,10-methylene-THF → L-Ser + THF
Takes place in: mitochondrial matrix
Where:
  Gly = glycine
  5,10-methylene-THF = (6R)-5,10-methylenetetrahydrofolate(2-)
  L-Ser = L-serine zwitterion
  THF = (6S)-5,6,7,8-tetrahydrofolate(2-)
Next: step 2

Step 2: glycine+NAD+THF -> 5,10-ch2-THF+CO2+NH3+NADH
Equation: Gly + NAD+ + THF → 5,10-methylene-THF + CO2 + NADH + NH3
Takes place in: mitochondrial matrix
Catalysed by: GDC, glycine dehydrogenase (decarboxylating) activity (EC 1.4.4.2)
Where:
  GDC = complex of Ghost homologue of GDC-H, PITA_000064895-RA, Ghost homologue of GDC-P, Ghost homologue of GDC-T
Next: step 1

Step 3: D-ribulose-1,5-bisphosphate+O2 -> 2-phosphoglycolate+3-phosphoglycerate
Equation: D-ribulose-1,5-bisphosphate + O2 → 2-phosphoglycolate + 3PG
Takes place in: chloroplast
Catalysed by: RuBisCO, ribulose-bisphosphate carboxylase activity (EC 4.1.1.39)
Where:
  D-ribulose-1,5-bisphosphate = D-ribose 1,5-bisphosphate
  2-phosphoglycolate = 2-phosphoglycolic acid
  3PG = 3-phosphonato-D-glycerate(3-)
  RuBisCO = complex of Homologues of rbcS, Homologues of rbcL
  Homologues of rbcS = any of PITA_000009596-RA, PITA_000008676-RA, PITA_000008677-RA
  Homologues of rbcL = any of PITA_000088577-RA, PITA_000005887-RA

Step 4: glycolate+O2 -> glyoxylate+H2O2
Equation: glycolate → glyoxylate
Takes place in: peroxisomal matrix
Catalysed by: Homologues of Glycolate oxidase, (S)-2-hydroxy-acid oxidase activity (EC 1.1.3.15)
Where:
  Homologues of Glycolate oxidase = any of PITA_000012856-RA, PITA_000018331-RA

Participating genes (8): PITA_000005887-RA, PITA_000008676-RA, PITA_000008677-RA, PITA_000009596-RA, PITA_000012856-RA, PITA_000018331-RA, PITA_000064895-RA, PITA_000088577-RA